MapMan bin: Protein biosynthesis > ribosome biogenesis
Species: Ceratophyllum demersum
Database: MapMan bin assignment (PLAZA 5.0)
Identifier: 17.1
Parent bin: Protein biosynthesis
Child terms with annotated genes: Protein biosynthesis > ribosome biogenesis > rRNA biosynthesis (44); Protein biosynthesis > ribosome biogenesis > large ribosomal subunit (LSU) (194); Protein biosynthesis > ribosome biogenesis > small ribosomal subunit (SSU) (143); Protein biosynthesis > ribosome biogenesis > ribosome assembly (1)

Protein biosynthesis > ribosome biogenesis > rRNA biosynthesis (44):
- CDE07G1591
- CDE03G0454
- CDE09G1302
- CDE05G2788
- CDE02G0135
- CDE11G0794
- CDE04G2177
- CDE02G3188
- CDE01G0172
- CDE05G2732
- CDE03G0204
- CDE05G2659
- CDE05G3121
- CDE01G0413
- CDE05G3541
- CDE12G0003
- CDE02G1640
- CDE12G0440
- CDE05G1740
- CDE06G1960
- CDE05G2571
- CDE07G1900
- CDE05G0403
- CDE06G2067
- CDE04G2801
- CDE05G1698
- CDE04G2432
- CDE06G0359
- CDE06G0833
- CDE02G0409
- CDE11G0032
- CDE05G3054
- CDE02G1601
- CDE03G0517
- CDE02G4059
- CDE06G0591
- CDE07G1463
- CDE02G0625
- CDE12G0355
- CDE09G0311
- CDE04G1039
- CDE04G3550
- CDE07G1172
- CDE04G1157

Protein biosynthesis > ribosome biogenesis > large ribosomal subunit (LSU) (194):
CDE01G0102, CDE01G0334, CDE01G0698, CDE02G0196, CDE02G0211, CDE02G0340, CDE02G0497, CDE02G0523, CDE02G0806, CDE02G0848, CDE02G0935, CDE02G1027, CDE02G1401, CDE02G1431, CDE02G1463, CDE02G1607, CDE02G1827, CDE02G1831, CDE02G1940, CDE02G2089, CDE02G2207, CDE02G2408, CDE02G2488, CDE02G2639, CDE02G2689,
CDE02G2807, CDE02G2872, CDE02G3051, CDE02G3072, CDE02G3114, CDE02G3404, CDE02G3672, CDE02G3679, CDE02G3735, CDE02G3775, CDE02G3837, CDE02G3858, CDE02G4066, CDE02G4295, CDE02G4451, CDE02G4453, CDE02G4742, CDE03G0120, CDE03G0425, CDE03G0451, CDE04G0008, CDE04G0071, CDE04G0115, CDE04G0123, CDE04G0151,
CDE04G0322, CDE04G0523, CDE04G0809, CDE04G0826, CDE04G0844, CDE04G1064, CDE04G1169, CDE04G1223, CDE04G1325, CDE04G1354, CDE04G1546, CDE04G1727, CDE04G1732, CDE04G1968, CDE04G2138, CDE04G2144, CDE04G2735, CDE04G2880, CDE04G3111, CDE04G3317, CDE04G3365, CDE04G3381, CDE04G3486, CDE04G3681, CDE05G0130,
CDE05G0172, CDE05G0241, CDE05G0266, CDE05G0326, CDE05G0468, CDE05G0536, CDE05G0629, CDE05G1087, CDE05G1504, CDE05G1608, CDE05G1873, CDE05G2041, CDE05G2081, CDE05G2120, CDE05G2165, CDE05G2498, CDE05G2708, CDE05G2864, CDE05G2928, CDE05G2975, CDE05G3053, CDE05G3079, CDE05G3346, CDE05G3508, CDE05G3604,
CDE05G3688, CDE06G0106, CDE06G0130, CDE06G0259, CDE06G0465, CDE06G0546, CDE06G0962, CDE06G1216, CDE06G1320, CDE06G1549, CDE06G1574, CDE06G1584, CDE06G1677, CDE06G1680, CDE06G1885, CDE06G2179, CDE06G2621, CDE06G2635, CDE07G0035, CDE07G0089, CDE07G0133, CDE07G0180, CDE07G0272, CDE07G0289, CDE07G0380,
CDE07G0591, CDE07G0598, CDE07G0616, CDE07G0896, CDE07G0959, CDE07G0971, CDE07G0999, CDE07G1104, CDE07G1170, CDE07G2011, CDE08G0191, CDE08G0393, CDE08G0449, CDE08G0452, CDE08G0468, CDE08G0595, CDE08G0626, CDE08G0729, CDE08G0744, CDE08G0820, CDE08G0986, CDE09G0083, CDE09G0224, CDE09G0242, CDE09G0473,
CDE09G0537, CDE09G0538, CDE09G0734, CDE09G0874, CDE09G0947, CDE09G0965, CDE09G1083, CDE09G1152, CDE09G1194, CDE09G1437, CDE10G0110, CDE10G0142, CDE10G0220, CDE10G0223, CDE10G0314, CDE10G0560, CDE10G0585, CDE10G1025, CDE10G1078, CDE10G1125, CDE10G1296, CDE10G1333, CDE11G0021, CDE11G0127, CDE11G0136,
CDE11G0252, CDE11G0301, CDE11G0349, CDE11G0362, CDE11G0701, CDE11G0809, CDE11G1019, CDE11G1047, CDE11G1066, CDE12G0087, CDE12G0187, CDE12G0222, CDE12G0343, CDE12G0416, CDE12G0429, CDE12G0536, CDE12G0598, CDE12G0622, CDE12G0757

Protein biosynthesis > ribosome biogenesis > small ribosomal subunit (SSU) (143):
CDE02G0114 CDE04G3692 CDE10G1236 CDE01G0495 CDE05G1205 CDE11G1118 CDE07G0341 CDE11G0965 CDE02G0876 CDE05G2132 CDE05G2035 CDE02G2458 CDE06G0883 CDE04G1701 CDE02G4373 CDE04G1486 CDE02G2467 CDE02G0830 CDE08G0614 CDE02G4688 CDE07G1736 CDE01G0131 CDE11G1129 CDE05G0927 CDE05G2688
CDE05G3253 CDE01G0344 CDE02G2849 CDE07G1059 CDE04G0130 CDE02G2929 CDE06G1390 CDE06G0890 CDE02G4707 CDE03G0236 CDE07G0113 CDE02G0516 CDE11G0084 CDE02G1523 CDE11G0855 CDE12G0662 CDE05G3388 CDE05G1580 CDE08G1489 CDE06G0493 CDE05G2003 CDE05G3188 CDE04G1722 CDE07G0604 CDE02G3885
CDE04G1413 CDE07G0584 CDE06G2346 CDE04G3610 CDE05G0644 CDE04G3201 CDE03G0005 CDE04G0073 CDE12G0964 CDE01G0133 CDE06G1984 CDE05G0199 CDE09G1115 CDE02G4236 CDE04G2182 CDE07G0379 CDE02G4083 CDE11G0577 CDE05G2398 CDE05G2939 CDE06G2731 CDE09G1082 CDE02G0910 CDE02G3523 CDE06G1943
CDE07G2032 CDE02G4039 CDE05G3133 CDE04G0590 CDE04G1871 CDE05G3311 CDE11G0924 CDE10G0456 CDE07G0512 CDE02G4632 CDE12G0857 CDE12G0119 CDE08G1035 CDE06G0350 CDE05G3113 CDE04G2327 CDE05G0797 CDE12G0530 CDE02G0538 CDE10G0562 CDE07G0705 CDE06G1287 CDE06G2274 CDE07G1261 CDE04G1910
CDE12G0120 CDE09G0546 CDE04G2329 CDE07G1387 CDE11G0325 CDE07G0819 CDE08G1298 CDE09G0719 CDE07G2059 CDE07G0548 CDE04G0098 CDE06G2548 CDE06G0799 CDE04G3786 CDE04G0034 CDE06G0785 CDE02G2819 CDE04G3326 CDE09G0698 CDE02G0642 CDE06G0124 CDE06G0206 CDE04G1189 CDE06G0148 CDE03G0412
CDE08G1233 CDE04G1406 CDE04G0947 CDE07G0924 CDE02G2121 CDE02G4776 CDE12G0133 CDE04G1949 CDE08G1259 CDE05G1008 CDE04G1317 CDE07G1538 CDE09G1409 CDE11G0337 CDE07G0463 CDE06G2722 CDE02G0002 CDE04G3599

Protein biosynthesis > ribosome biogenesis > ribosome assembly (1):
- CDE02G3921
